Organism: Sylvia borin. Proteins placed by automatic annotation (unreviewed entries).

Member: 3-hydroxyisobutyryl-CoA hydrolase (EC 3.1.2.4). Genes: Hibch (SYLBOR_R14439, A0A7L1FLE7)
  3-hydroxy-2-methylpropanoyl-CoA + H2O = 3-hydroxy-2-methylpropanoate + CoA + H(+) [RHEA:20888]

Pathway: L-valine degradation (amino-acid degradation) in Sylvia borin.
